One subsystem of EMBL GEMs Chthoniobacter flavus Ellin428, a genome-scale metabolic model of Chthoniobacter flavus Ellin428: 4 reactions and 4 genes.
The model file names no subsystems; reactions are grouped by the subsystem or pathway that their identifiers have in BiGG, VMH, KEGG or MetaCyc, so a group may be only a fragment of its pathway.

reaction | equation | compartment | EC | gene rule | PMID
Glutamine synthetase | ATP + L-Glutamate + Ammonium → ADP + L-Glutamine + H+ + Phosphate | cytosol | 6.3.1.2 | WP_006982457.1 | -
Glutaminase | L-Glutamine + H2O → L-Glutamate + Ammonium | cytosol | 6.3.5.5 | WP_006983481.1 or WP_042726086.1 | -
Glutamate dehydrogenase  NAD | L-Glutamate + H2O + Nicotinamide adenine dinucleotide → 2-Oxoglutarate + H+ + Nicotinamide adenine dinucleotide - reduced + Ammonium | cytosol | 1.4.1.4 | WP_006981501.1 | -
Glutamate dehydrogenase (NADP) | L-Glutamate + H2O + Nicotinamide adenine dinucleotide phosphate ⇌ 2-Oxoglutarate + H+ + Nicotinamide adenine dinucleotide phosphate - reduced + Ammonium | cytosol | 1.4.1.4 | WP_006981501.1 | -

Genes: WP_006982457.1, WP_006981501.1, WP_006983481.1, WP_042726086.1

Subsystem: Glutamate metabolism